Wnt signaling pathway - Apteryx rowi (Okarito brown kiwi)
KEGG pathway arow04310
Organism: Apteryx rowi (Okarito brown kiwi) (Eukaryotes > Animals > Birds > Palaeognathae)
Derived from the reference map by orthology, which does not show that the pathway is active here.
Class: Environmental Information Processing > Signal transduction

Interactions and regulation (reference wiring, genes placed by orthology):
RSPO1 group (RSPO1, RSPO2, RSPO3, RSPO4) is linked to LGR4/LGR5/LGR6 (relation type not given).
RSPO1 group inhibits RNF43 and ZNRF3.
ZNRF3 inhibits FZD2 group (FZD2, FZD3, FZD4, FZD5, FZD8, FZD6, FZD7, FZD1, FZD10, FZD9).
FZD2 group acts indirectly on DVL1/DVL3.
DVL1/DVL3 inhibits GSK3B.
DVL1/DVL3 binds CSNK2A2/CSNK2A1/112976673 [CSNK2A].
GSK3B inhibits CTNNB1 by phosphorylation.
CTNNB1 activates TCF7 group (TCF7, TCF7L1, TCF7L2, LEF1).
TCF7 group induces expression of MYC, JUN, CCND1/CCND2/CCND3, PPARD and MMP7.
RNF43 inhibits FZD2 group.
CER1 inhibits WNT2B group (WNT2B, WNT2, WNT3, WNT3A, WNT4, WNT5B, WNT6, WNT7A, WNT8A, WNT8B, WNT9B, WNT9A, WNT10A, WNT11, WNT16, 112977658 [WNT4], 112971749 [WNT5], 112975240 [WNT7], 112966330 [WNT11]).
WNT2B group activates FZD2 group and LRP6/LRP5.
LRP6/LRP5 binds FZD2 group.
NOTUM inhibits WNT2B group.
SERPINF1 inhibits LRP6/LRP5.
SFRP1 group (SFRP1, SFRP2, FRZB, SFRP5, 112976551 [SFRP4]) inhibits WNT2B group and FZD2 group.
PRKACB/112966442 [PKA] binds PSEN1.
PRKACB/112966442 [PKA] inhibits GSK3B.
PRKACB/112966442 [PKA] phosphorylates CTNNB1.
PSEN1 activates CTNNB1.
CSNK1A1 binds AXIN1/AXIN2 and CTNNB1.
AXIN1/AXIN2 binds CSNK1E, DVL1/DVL3, GSK3B, APC2/APC and CTNNB1.
APC2/APC binds CTNNB1 and DVL1/DVL3.
LZTS2 inhibits CTNNB1.
MAP3K7 phosphorylates NLK.
NLK inhibits TCF7 group by phosphorylation.
CHD8 inhibits CTNNB1.
RUVBL1 binds TCF7 group and CTNNB1.
SMAD4/112973246 [SMAD4] activates TCF7 group.
EP300/CREBBP binds TCF7 group.
WIF1 inhibits WNT2B group.
DKK2 inhibits LRP6/LRP5.
SOST inhibits LRP6/LRP5.
BAMBI activates LRP6/LRP5 and FZD2 group by binding.
BAMBI activates DVL1/DVL3.
APCDD1/APCDD1L inhibits WNT2B group and LRP6/LRP5.
NKD1 activates DVL1/DVL3.
NKD1 inhibits DVL1/DVL3.
DVL1/DVL3 acts indirectly on RAC1/RAC2/RAC3.
DVL1/DVL3 binds VANGL2/VANGL1 and PRICKLE2/PRICKLE1.
PRICKLE2/PRICKLE1 binds VANGL2/VANGL1.
RAC1/RAC2/RAC3 activates MAPK8/MAPK9/MAPK10.
APC2/APC binds SKP1.
SKP1 binds TBL1XR1/TBL1X.
TBL1XR1/TBL1X binds APC2/APC.
TBL1XR1/TBL1X ubiquitinates CTNNB1.
SIAH1 binds CACYBP and CTNNB1.
CACYBP binds SKP1.
FBXW11/BTRC ubiquitinates CTNNB1.
FBXW11/BTRC binds SKP1.
SKP1 binds CUL1.
CUL1 binds RBX1.
CTNNBIP1 inhibits CTNNB1.
MCC inhibits CCAR2.
CCAR2 inhibits SIRT1.
SIRT1 inhibits CTNNB1.
SOX17 inhibits TCF7 group.
CTBP1/CTBP2/112964908 [CTBP] inhibits TCF7 group.
TLE4 group (TLE4, TLE2, TLE1, TLE3, 112973875 [GRO]) inhibits TCF7 group.
112970994 [CTNND2]/112978354 [CTNND2] inhibits TCF7 group.
RHOA acts indirectly on MAPK8/MAPK9/MAPK10.
RHOA dissociates from DAAM1/DAAM2.
RHOA activates ROCK2.
DAAM1/DAAM2 binds DVL1/DVL3.
WNT11/112966330 [WNT11] activates FZD2 group.
FZD2 group binds GPC4, ROR1/ROR2 and RYK.
INVS binds DVL1/DVL3.
WNT5B/112971749 [WNT5] activates FZD2 group.
FZD2 group acts indirectly on PLCB2/PLCB1/PLCB4.
PLCB2/PLCB1/PLCB4 is linked to CAMK2A/CAMK2G/CAMK2D, PPP3CA group (PPP3CA, PPP3CB, PPP3CC, PPP3R1) and PRKCA/PRKCB via Calcium cation.
PPP3CA group dephosphorylates NFATC1/NFATC2/NFATC3.

Genes:
WNT2B (112971612): protein Wnt-2b [K00182]
WNT2 (112965499): protein Wnt-2 [K00182]
WNT3 (112971106): proto-oncogene Wnt-3 isoform X1 [K00312]
WNT3A (112977424): protein Wnt-3a [K00312]
112977658: LOW QUALITY PROTEIN: protein Wnt-4-like [K00408]
WNT4 (112966870): protein Wnt-4 [K00408]
112971749: protein Wnt-5a [K00444]
WNT5B (112968281): protein Wnt-5b [K00444]
WNT6 (112972031): protein Wnt-6 [K00445]
112975240: protein Wnt-7b isoform X1 [K00572]
WNT7A (112971324): protein Wnt-7a [K00572]
WNT8A (112964923): protein Wnt-8a [K00714]
WNT8B (112967508): protein Wnt-8b [K00714]
WNT9B (112971115): protein Wnt-9b [K01064]
WNT9A (112977434): protein Wnt-9a [K01064]
WNT10A (112971986): protein Wnt-10a [K01357]
WNT11 (112970404): protein Wnt-11 [K01384]
112966330: protein Wnt-11b-like [K01384]
WNT16 (112966677): protein Wnt-16 [K01558]
CER1 (112969845): cerberus [K01645]
NOTUM (112974767): palmitoleoyl-protein carboxylesterase NOTUM [K19882; EC 3.1.1.98]
WIF1 (112968135): wnt inhibitory factor 1 [K01691]
SOST (112968770): sclerostin [K16834]
DKK2 (112972236): dickkopf-related protein 2 [K02165]
SERPINF1 (112960721): pigment epithelium-derived factor isoform X1 [K19614]
SFRP1 (112974194): secreted frizzled-related protein 1 [K02166]
SFRP2 (112976713): secreted frizzled-related protein 2 [K02176]
FRZB (112978003): secreted frizzled-related protein 3 [K25481]
112976551: secreted frizzled-related protein 4-like [K02185]
SFRP5 (112968000): secreted frizzled-related protein 5 [K02222]
RSPO1 (112975655): R-spondin-1 [K19471]
RSPO2 (112970924): R-spondin-2 [K23097]
RSPO3 (112968192): R-spondin-3 [K23098]
RSPO4 (112967067): R-spondin-4 [K23099]
LGR4 (112969636): leucine-rich repeat-containing G-protein coupled receptor 4 isoform X1 [K04309]
LGR5 (112964093): leucine-rich repeat-containing G-protein coupled receptor 5 [K04308]
LGR6 (112965092): leucine-rich repeat-containing G-protein coupled receptor 6 [K08399]
RNF43 (112965036): E3 ubiquitin-protein ligase RNF43 [K15694; EC 2.3.2.27]
ZNRF3 (112968873): E3 ubiquitin-protein ligase ZNRF3 isoform X1 [K16273; EC 2.3.2.27]
FZD7 (112977180): frizzled-7 [K02432]
FZD1 (112965885): frizzled-1 [K02432]
FZD2 (112961071): frizzled-2 [K02235]
FZD3 (112966648): frizzled-3 [K02329]
FZD4 (112971962): frizzled-4 [K02354]
FZD5 (112976173): frizzled-5 [K02375]
FZD8 (112967407): frizzled-8 [K02375]
FZD6 (112966532): frizzled-6 isoform X1 [K02376]
FZD10 (112962538): frizzled-10 [K02842]
FZD9 (112974865): frizzled-9 [K02842]
LRP6 (112976275): low-density lipoprotein receptor-related protein 6 isoform X1 [K03068]
LRP5 (112962716): low-density lipoprotein receptor-related protein 5 isoform X1 [K03068]
BAMBI (112974505): BMP and activin membrane-bound inhibitor homolog [K10162]
APCDD1 (112972378): protein APCDD1 [K25812]
APCDD1L (112961007): protein APCDD1-like [K25812]
CSNK1E (112969359): casein kinase I [K08960; EC 2.7.11.1]
CCDC88C (112972682): protein Daple isoform X1 [K25811]
DVL1 (112970017): segment polarity protein dishevelled homolog DVL-1 isoform X1 [K02353]
DVL3 (112968523): segment polarity protein dishevelled homolog DVL-3 isoform X1 [K02353]
CSNK2A2 (112976331): casein kinase II subunit alpha' [K03097; EC 2.7.11.1]
112976673: casein kinase II subunit alpha-like isoform X1 [K03097; EC 2.7.11.1]
CSNK2A1 (112966741): casein kinase II subunit alpha [K03097; EC 2.7.11.1]
NKD1 (112967554): protein naked cuticle homolog 1 [K03213]
GSK3B (112965929): glycogen synthase kinase-3 beta isoform X1 [K03083; EC 2.7.11.26]
CTNNB1 (112973716): catenin beta-1 [K02105]
AXIN1 (112973112): axin-1 isoform X1 [K02157]
AXIN2 (112966920): axin-2 isoform X1 [K04385]
APC2 (112965605): adenomatous polyposis coli protein 2 [K02085]
APC (112963118): adenomatous polyposis coli protein isoform X1 [K02085]
CSNK1A1 (112964681): casein kinase I isoform X1 [K08957; EC 2.7.11.1]
TCF7 (112964702): transcription factor 7 isoform X1 [K02620]
TCF7L1 (112971101): transcription factor 7-like 1 [K04490]
TCF7L2 (112967920): transcription factor 7-like 2 isoform X1 [K04491]
LEF1 (112972206): lymphoid enhancer-binding factor 1 [K04492]
LZTS2 (112967884): leucine zipper putative tumor suppressor 2 isoform X1 [K26471]
CTNNBIP1 (112970028): beta-catenin-interacting protein 1 isoform X1 [K04493]
CBY1 (112969346): protein chibby homolog 1 [K23402]
CHD8 (112961333): chromodomain-helicase-DNA-binding protein 8 isoform X1 [K04494; EC 5.6.2.-]
MCC (112963137): colorectal mutant cancer protein isoform X1 [K26734]
CCAR2 (112973619): cell cycle and apoptosis regulator protein 2 [K25816]
SIRT1 (112963158): NAD-dependent protein deacetylase sirtuin-1 [K11411; EC 2.3.1.286]
SOX17 (112973438): LOW QUALITY PROTEIN: transcription factor SOX-17 [K04495]
112964908: C-terminal-binding protein 2-like [K04496; EC 1.1.1.428]
CTBP1 (112965527): C-terminal-binding protein 1 isoform X1 [K04496; EC 1.1.1.428]
CTBP2 (112966042): C-terminal-binding protein 2 [K04496; EC 1.1.1.428]
TLE4 (112977845): transducin-like enhancer protein 4 isoform X1 [K04497]
112973875: transducin-like enhancer protein 1 [K04497]
TLE2 (112973880): transducin-like enhancer protein 2 isoform X1 [K04497]
TLE1 (112974073): transducin-like enhancer protein 1 [K04497]
TLE3 (112963554): transducin-like enhancer protein 3 isoform X1 [K04497]
112970994: catenin delta-2-like [K23491]
112978354: LOW QUALITY PROTEIN: catenin delta-2-like [K23491]
EP300 (112965716): histone acetyltransferase p300 isoform X1 [K04498; EC 2.3.1.48]
CREBBP (112965831): CREB-binding protein [K04498; EC 2.3.1.48]
RUVBL1 (112970765): ruvB-like 1 [K04499; EC 5.6.2.4]
SMAD4 (112978608): mothers against decapentaplegic homolog 4 isoform X1 [K04501]
112973246: mothers against decapentaplegic homolog 4-like [K04501]
SMAD3 (112970414): mothers against decapentaplegic homolog 3 isoform X1 [K23605]
MAP3K7 (112963613): mitogen-activated protein kinase kinase kinase 7 isoform X1 [K04427; EC 2.7.11.25]
NLK (112968208): serine/threonine-protein kinase NLK isoform X1 [K04468; EC 2.7.11.24]
MYC (112971811): myc proto-oncogene protein [K04377]
JUN (112967663): transcription factor AP-1 [K04448]
CCND1 (112977236): G1/S-specific cyclin-D1 [K04503]
CCND2 (112971495): G1/S-specific cyclin-D2 isoform X1 [K10151]
CCND3 (112973433): G1/S-specific cyclin-D3 [K10152]
CCN4 (112961674): WNT1-inducible-signaling pathway protein 1 [K22471]
PPARD (112961474): peroxisome proliferator-activated receptor delta isoform X1 [K04504]
MMP7 (112971950): matrilysin [K01397; EC 3.4.24.23]
PSEN1 (112972368): presenilin-1 isoform X1 [K04505; EC 3.4.23.-]
112966442: cAMP-dependent protein kinase catalytic subunit alpha-like [K04345; EC 2.7.11.11]
PRKACB (112961880): cAMP-dependent protein kinase catalytic subunit beta [K04345; EC 2.7.11.11]
SIAH1 (112962220): E3 ubiquitin-protein ligase SIAH1 [K04506; EC 2.3.2.27]
CACYBP (112964391): calcyclin-binding protein [K04507]
SKP1 (112964703): S-phase kinase-associated protein 1 [K03094]
TBL1XR1 (112963781): F-box-like/WD repeat-containing protein TBL1XR1 [K04508]
TBL1X (112974953): F-box-like/WD repeat-containing protein TBL1X [K04508]
FBXW11 (112963846): F-box/WD repeat-containing protein 11 isoform X1 [K03362]
BTRC (112967883): F-box/WD repeat-containing protein 1A isoform X1 [K03362]
CUL1 (112970377): cullin-1 isoform X1 [K03347]
RBX1 (112965730): E3 ubiquitin-protein ligase RBX1 isoform X1 [K03868; EC 2.3.2.32]
GPC4 (112974088): glypican-4 [K08110]
ROR1 (112970296): inactive tyrosine-protein kinase transmembrane receptor ROR1 isoform X1 [K05122; EC 2.7.10.1]
ROR2 (112973723): tyrosine-protein kinase transmembrane receptor ROR2 [K05123; EC 2.7.10.1]
RYK (112972257): tyrosine-protein kinase RYK isoform X1 [K05128; EC 2.7.10.1]
VANGL2 (112969975): vang-like protein 2 [K04510]
VANGL1 (112971920): vang-like protein 1 isoform X1 [K04510]
PRICKLE2 (112970479): prickle-like protein 2 [K04511]
PRICKLE1 (112964648): prickle-like protein 1 [K04511]
INVS (112974898): inversin isoform X1 [K19626]
DAAM1 (112976273): LOW QUALITY PROTEIN: disheveled-associated activator of morphogenesis 1 [K04512]
DAAM2 (112963106): disheveled-associated activator of morphogenesis 2 isoform X1 [K04512]
RHOA (112975194): transforming protein RhoA [K04513]
ROCK2 (112972425): rho-associated protein kinase 2 isoform X1 [K17388; EC 2.7.11.39]
RAC1 (112974255): ras-related C3 botulinum toxin substrate 1 [K04392]
RAC2 (112969352): ras-related C3 botulinum toxin substrate 2 isoform X1 [K07860]
RAC3 (112974771): ras-related C3 botulinum toxin substrate 3 [K07861]
MAPK8 (112963855): mitogen-activated protein kinase 8 [K04440; EC 2.7.11.24]
MAPK9 (112964950): mitogen-activated protein kinase 9 isoform X1 [K04440; EC 2.7.11.24]
MAPK10 (112967355): mitogen-activated protein kinase 10 isoform X1 [K04440; EC 2.7.11.24]
PLCB2 (112969665): 1-phosphatidylinositol 4,5-bisphosphate phosphodiesterase beta-2 isoform X1 [K05858; EC 3.1.4.11]
PLCB1 (112965294): 1-phosphatidylinositol 4,5-bisphosphate phosphodiesterase beta-1 [K05858; EC 3.1.4.11]
PLCB4 (112965307): 1-phosphatidylinositol 4,5-bisphosphate phosphodiesterase beta-4 isoform X1 [K05858; EC 3.1.4.11]
CAMK2A (112964734): calcium/calmodulin-dependent protein kinase type II subunit alpha isoform X1 [K04515; EC 2.7.11.17]
CAMK2G (112961022): calcium/calmodulin-dependent protein kinase type II subunit gamma isoform X1 [K04515; EC 2.7.11.17]
CAMK2D (112974892): calcium/calmodulin-dependent protein kinase type II subunit delta isoform X1 [K04515; EC 2.7.11.17]
PPP3CA (112972235): serine/threonine-protein phosphatase 2B catalytic subunit alpha isoform isoform X1 [K04348; EC 3.1.3.16]
PPP3CB (112961005): serine/threonine-protein phosphatase 2B catalytic subunit beta isoform isoform X1 [K04348; EC 3.1.3.16]
PPP3CC (112973655): serine/threonine-protein phosphatase 2B catalytic subunit gamma isoform isoform X1 [K04348; EC 3.1.3.16]
PPP3R1 (112973209): calcineurin subunit B type 1 isoform X1 [K06268]
PRKCA (112966930): protein kinase C alpha type [K02677; EC 2.7.11.13]
PRKCB (112975652): protein kinase C beta type isoform X1 [K19662; EC 2.7.11.13]
NFATC1 (112972775): nuclear factor of activated T-cells, cytoplasmic 1 isoform X1 [K04446]
NFATC2 (112976901): nuclear factor of activated T-cells, cytoplasmic 2 isoform X1 [K17332]
NFATC3 (112967533): nuclear factor of activated T-cells, cytoplasmic 3 isoform X1 [K17333]
